Benzoate degradation - Legionella pneumophila Corby
KEGG pathway lpc00362
Organism: Legionella pneumophila Corby (Prokaryotes > Bacteria > other Gammaproteobacteria > Legionella)
Derived from the reference map by orthology, which does not show that the pathway is active here.
Class: Metabolism > Xenobiotics biodegradation and metabolism

## Reactions
* 4-Hydroxy-2-oxopentanoate => Acetaldehyde + Pyruvate. Acetaldehyde + Pyruvate <=> 4-Hydroxy-2-oxopentanoate (R00750, EC 4.1.3.39). Catalysed by 4-hydroxy 2-oxovalerate aldolase: LPC_0455.
* 3-Oxoadipyl-CoA => Succinyl-CoA + Acetyl-CoA. Succinyl-CoA + Acetyl-CoA <=> CoA + 3-Oxoadipyl-CoA (R00829, EC 2.3.1.16). Catalysed by acetyl-CoA acyltransferase: fadA (LPC_0769).
* 3-Hydroxypimeloyl-CoA => 3-Oxopimeloyl-CoA. 3-Hydroxypimeloyl-CoA + NAD+ <=> 3-Oxopimeloyl-CoA + NADH + H+ (R05305, EC 1.1.1.35). Catalysed by 3-hydroxyacyl-CoA dehydrogenase / enoyl-CoA hydratase / 3-hydroxybutyryl-CoA epimerase: yfcX (LPC_1023); 3-hydroxyacyl-CoA dehydrogenase: fadB (LPC_0768).
* 3-Oxopimeloyl-CoA => Glutaryl-CoA. 3-Oxopimeloyl-CoA + CoA <=> Glutaryl-CoA + Acetyl-CoA (R05586, EC 2.3.1.16). Catalysed by acetyl-CoA acyltransferase: fadA.
* Glutaryl-CoA => Crotonoyl-CoA. Glutaryl-CoA + Electron-transferring flavoprotein <=> Crotonoyl-CoA + Reduced electron-transferring flavoprotein + CO2 (R02488, EC 1.3.8.6). Catalysed by glutaryl-CoA dehydrogenase: gcdH (LPC_0567).
* Crotonoyl-CoA => (S)-3-Hydroxybutanoyl-CoA. (S)-3-Hydroxybutanoyl-CoA <=> Crotonoyl-CoA + H2O (R03026, EC 4.2.1.17). Catalysed by 3-hydroxyacyl-CoA dehydrogenase / enoyl-CoA hydratase / 3-hydroxybutyryl-CoA epimerase: yfcX.
* (S)-3-Hydroxybutanoyl-CoA => Acetoacetyl-CoA. (S)-3-Hydroxybutanoyl-CoA + NADP+ <=> Acetoacetyl-CoA + NADPH + H+ (R01976, EC 1.1.1.157). Catalysed by 3-hydroxybutyryl-CoA dehydrogenase: LPC_1415.
* Acetoacetyl-CoA => Acetyl-CoA. 2 Acetyl-CoA <=> CoA + Acetoacetyl-CoA (R00238, EC 2.3.1.16, 2.3.1.9). Catalysed by acetyl-CoA C-acetyltransferase: LPC_1024, atoB (LPC_1269); acetyl-CoA acyltransferase: fadA.

## Compounds on the reference map, across all species
Pyruvate; Acetyl-CoA; Oxaloacetate; Acetaldehyde; Catechol; Succinyl-CoA; Phenol; 4-Hydroxybenzoate; Benzoate; 2,3-Dihydroxybenzoate; 3,4-Dihydroxybenzoate; Acetoacetyl-CoA; Benzoyl-CoA; Glutaryl-CoA; Hydroquinone; 3-Hydroxybenzoate; 2-Hydroxy-2,4-pentadienoate; 2,5-Dihydroxybenzoate; 2-Hydroxymuconate semialdehyde; 3-Oxoadipate; Crotonoyl-CoA; Pimeloyl-CoA; (S)-3-Hydroxybutanoyl-CoA; 3-Carboxy-cis,cis-muconate; 2-Carboxy-2,5-dihydro-5-oxofuran-2-acetate; Benzene; Resorcinol; 2-Maleylacetate; 3-Oxoadipyl-CoA; Glutaconyl-1-CoA; cis,cis-Muconate; 2-Hydroxymuconate; 4-Methoxybenzoate; Benzene-1,2,4-triol; 4-Hydroxybenzoyl-CoA; gamma-Oxalocrotonate; 2-Oxo-2,3-dihydrofuran-5-acetate; 4-Hydroxy-2-oxopentanoate; 2-Pyrone-4,6-dicarboxylate; 3-Hydroxy-cis,cis-muconate; 4-Oxocyclohexanecarboxylate; cis-1,2-Dihydrobenzene-1,2-diol; 4-Carboxy-4-hydroxy-2-oxoadipate; (1E,3E)-4-Hydroxybuta-1,3-diene-1,2,4-tricarboxylate; trans-4-Hydroxycyclohexanecarboxylate; (1E)-4-Oxobut-1-ene-1,2,4-tricarboxylate; 3-Carboxy-2-hydroxymuconate semialdehyde; 4-Carboxy-2-hydroxymuconate semialdehyde; 3-Carboxy-2,5-dihydro-5-oxofuran-2-acetate; 2-Hydroxy-2-hydropyrone-4,6-dicarboxylate; Parapyruvate; 4-Methylene-2-oxoglutarate; (1R,6S)-1,6-Dihydroxycyclohexa-2,4-diene-1-carboxylate; Cyclohexa-1,5-diene-1-carbonyl-CoA; 2-Aminobenzenesulfonate; 3-Sulfocatechol; 3-Hydroxypimeloyl-CoA; 3-Oxopimeloyl-CoA; 6-Carboxyhex-2-enoyl-CoA; 6-Hydroxycyclohex-1-ene-1-carbonyl-CoA; Cyclohexa-2,5-diene-1-carbonyl-CoA; Cyclohexa-1,4-diene-1-carbonyl-CoA; Cyclohex-1-ene-1-carbonyl-CoA; 2-Hydroxycyclohexane-1-carbonyl-CoA; 2-Oxocyclohexane-1-carbonyl-CoA; 6-Oxocyclohex-1-ene-1-carbonyl-CoA; Cyclohexane-1-carboxylate; Cyclohexane-1-carbonyl-CoA; 5-Carboxy-2-pentenoyl-CoA; (S)-5-Oxo-2,5-dihydrofuran-2-acetate; 3,4-Didehydroadipyl-CoA; 3,4-Didehydroadipyl-CoA semialdehyde; 2,3-Epoxy-2,3-dihydrobenzoyl-CoA; 2,6-Dihydroxybenzoate; cis-4-Hydroxycyclohexane-1-carboxylate; 4-Oxocyclohex-2-ene-1-carboxylate; 4-Oxocyclohex-2,5-dienecarboxylate

## Related pathways
* Glycolysis / Gluconeogenesis; Citrate cycle (TCA cycle); Tyrosine metabolism; Phenylalanine metabolism; Chlorocyclohexane and chlorobenzene degradation; Aminobenzoate degradation; Folate biosynthesis
